Organism: Paralysiella testudinis. Proteins placed by automatic annotation (unreviewed entries).

Sub-pathway: 2-hydroxy-3-oxobutyl phosphate from D-ribulose 5-phosphate
Step 1 of 1: 3,4-dihydroxy-2-butanone-4-phosphate synthase (EC 4.1.99.12). Genes: ribB (JQU52_12045, A0A892ZFU3)
  D-ribulose 5-phosphate = (2S)-2-hydroxy-3-oxobutyl phosphate + formate + H(+) [RHEA:18457]

Sub-pathway: 5-amino-6-(D-ribitylamino)uracil from GTP
Step 1 of 4: GTP cyclohydrolase II (EC 3.5.4.25). Genes: ribA (JQU52_09620, A0A892ZEE2)
  GTP + 4 H2O = 2,5-diamino-6-hydroxy-4-(5-phosphoribosylamino)-pyrimidine + formate + 2 phosphate + 3 H(+) [RHEA:23704]
Step 2 of 4: diaminohydroxyphosphoribosylaminopyrimidine deaminase (EC 3.5.4.26); 5-amino-6-(5-phosphoribosylamino)uracil reductase (EC 1.1.1.193). Genes: ribD (JQU52_10455, A0A892ZJR3)
  2,5-diamino-6-hydroxy-4-(5-phosphoribosylamino)-pyrimidine + H2O + H(+) = 5-amino-6-(5-phospho-D-ribosylamino)uracil + NH4(+) [RHEA:21868]
  5-amino-6-(5-phospho-D-ribitylamino)uracil + NADP(+) = 5-amino-6-(5-phospho-D-ribosylamino)uracil + NADPH + H(+) [RHEA:17845]

Sub-pathway: riboflavin from 2-hydroxy-3-oxobutyl phosphate and 5-amino-6-(D-ribitylamino)uracil
Step 1 of 2: 6,7-dimethyl-8-ribityllumazine synthase (EC 2.5.1.78). Genes: ribH (JQU52_12070, A0A892ZIS4)
  (2S)-2-hydroxy-3-oxobutyl phosphate + 5-amino-6-(D-ribitylamino)uracil = 6,7-dimethyl-8-(1-D-ribityl)lumazine + phosphate + 2 H2O + H(+) [RHEA:26152]

Pathway: riboflavin biosynthesis (cofactor biosynthesis) in Paralysiella testudinis.
